Carbohydrates and related molecules in Bacillus humi DSM 16318
Subsystem of EMBL GEMs Bacillus humi DSM 16318, a genome-scale metabolic model of Bacillus humi DSM 16318. It holds 17 reactions and 12 genes.
The model file names no subsystems; reactions are grouped by the subsystem or pathway that their identifiers have in BiGG, VMH, KEGG or MetaCyc, so a group may be only a fragment of its pathway.

reaction | equation | compartment | EC | gene rule | PMID
Aldehyde dehydrogenase  propanal  NAD | H2O + NAD+ + Propanal => 2 H+ + NADH + Propionate (n-C3:0) | cytosol | - | WP_057996649.1 or WP_058000460.1 | -
Aldehyde dehydrogenase  aminoacetaldehyde  NAD | H2O + NAD+ + Aminoacetaldehyde => Glycine + H+ + NADH | cytosol | - | WP_057996649.1 or WP_058000460.1 | -
Aldehyde dehydrogenase  hexanal  NAD | H2O + NAD+ + Hexanal => 2 H+ + Hexanoate (n-C6:0) + NADH | cytosol | 1.2.1.3, 1.2.1.36, 1.2.1.48 | WP_057996649.1 or WP_058000460.1 | -
Arabinose reductase | L-Arabinose + H+ + NADPH <=> NADP+ + L Arabinitol | cytosol | 1.1.1.2, 1.1.1.21 | WP_057997065.1 | -
Beta glucosidase  cellobiose | H2O + Cellobiose => 2 D-Glucose | extracellular space | 3.2.1.21, 3.2.1.74 | WP_057998055.1 | -
Beta glucosidase  methyl alpha D glucoside | H2O + Alpha Methyl D glucoside => D-Glucose + Methanol | extracellular space | 3.2.1.21 | WP_057998055.1 | -
Beta glucosidase | H2O + Beta Methylglucoside => D-Glucose + Methanol | extracellular space | 3.2.1.21 | WP_057998055.1 | -
FORAMD | H2O + Formamide => Formate + Ammonium | cytosol | 3.5.1.49 | - | -
Glyoxalate carboligase | 2 Glyoxylate + H+ => CO2 + 2 Hydroxy 3 oxopropanoate | cytosol | 4.1.1.47 | - | -
2 hydroxy 3 oxopropionate reductase  NAD | (R)-Glycerate + NAD+ <=> H+ + NADH + 2 Hydroxy 3 oxopropanoate | cytosol | 1.1.1, 1.1.1.60 | WP_057996742.1 | -
Gluconokinase | ATP + D Gluconate => 6-Phospho-D-gluconate + ADP + H+ | cytosol | 2.7.1.12 | WP_083497474.1 | -
Inositol catabolic reactions  lumped | ATP + 2-Inosose => ADP + Dihydroxyacetone phosphate + 2 H+ + Malonate semialdehyde | cytosol | - | - | -
Alpha N arabinofuranosidase | 3 H2O + Alpha L Arabinan => 3 L-Arabinose | extracellular space | - | WP_057997931.1 | -
Methyl cis aconitase | 2-Methylcitrate <=> Methylisocitrate | cytosol | - | - | -
Salicin 6 phosphate glucohydrolase | H2O + Salicin 6-phosphate => D-Glucose 6-phosphate + 2 Hydroxymethyl phenol | cytosol | 3.2.1.86 | WP_057998054.1 | -
Succinate dehydrogenase | FADH2 [cytosol] + 2 H+ [extracellular space] + Menaquinone 7 [cytosol] => FAD [cytosol] + 2 H+ [cytosol] + Menaquinol 7 [cytosol] | several | - | WP_057999498.1 and WP_057999499.1 and WP_057999500.1 | -
Tartrate decarboxylase | H+ + L-tartrate => CO2 + (R)-Glycerate | cytosol | 4.1.1.73 | WP_058000419.1 | -

Genes: WP_057996649.1, WP_058000460.1, WP_057997065.1, WP_057998055.1, WP_083497474.1, WP_057996742.1, WP_057997931.1, WP_057998054.1, WP_057999498.1, WP_057999499.1, WP_057999500.1, WP_058000419.1